One subsystem of ecModel_batch_improved (Yeast-Species-GEMs, ec_Lachancea_thermotolerans_GEM), a genome-scale metabolic model of Lachancea thermotolerans: 32 reactions and 19 genes.

- 3'-dephospho-CoA + ATP => ADP + coenzyme A + H+ in the mitochondrion. dephospho-CoA kinase (EC 2.7.1.24), encoded by C5DKX7_LACTC.
- ATP + H+ + L-2-aminoadipate + NADPH => AMP + diphosphate + L-allysine + NADP(+) in the cytoplasm. L-aminoadipate-semialdehyde dehydrogenase (NADPH) (EC 1.2.1.31, 1.2.1.95, 2.7.8.7), encoded by C5DL66_LACTC and C5DMR6_LACTC.
- (R)-pantoate + ATP + beta-alanine => (R)-pantothenate + AMP + diphosphate + H+ in the cytoplasm. pantothenate synthase (EC 6.3.2.1), encoded by C5DJ60_LACTC or C5DJP0_LACTC or C5DBW7_LACTC or C5DH41_LACTC or C5E2M6_LACTC.
- (R)-pantothenate + ATP => (R)-4'-phosphopantothenic acid + ADP + H+ in the cytoplasm. pantothenate kinase (EC 2.7.1.33), encoded by C5DK06_LACTC.
- (R)-4'-phosphopantothenic acid + CTP + L-cysteine => CMP + diphosphate + H+ + N-[(R)-4-phosphonopantothenoyl]-L-cysteine in the cytoplasm. phosphopantothenate-cysteine ligase (EC 6.3.2.5), encoded by C5DMQ7_LACTC.
- H+ + N-[(R)-4-phosphonopantothenoyl]-L-cysteine => carbon dioxide + pantetheine 4'-phosphate in the cytoplasm. phosphopantothenoylcysteine decarboxylase (EC 4.1.1.36), encoded by (C5DDH5_LACTC and C5DJL1_LACTC) or C5DDH5_LACTC.
- ATP + H+ + pantetheine 4'-phosphate => 3'-dephospho-CoA + diphosphate in the cytoplasm. pantetheine-phosphate adenylyltransferase (EC 2.7.7.3), encoded by C5DDB9_LACTC.
- 2-oxobutanoate + H+ + pyruvate => pmet_r_0016 in the mitochondrion. 2-aceto-2-hydroxybutanoate synthase (arm), encoded by (C5E3D1_LACTC and C5DGD9_LACTC) or C5DGD9_LACTC.
- pmet_r_0016 [mitochondrion] + 1.7253e-05 prot_C5DGD9 [cytoplasm] + 1.7253e-05 prot_C5E3D1 [cytoplasm] => (S)-2-acetyl-2-hydroxybutanoate [mitochondrion] + carbon dioxide [mitochondrion]. 2-aceto-2-hydroxybutanoate synthase (No1), encoded by C5E3D1_LACTC and C5DGD9_LACTC.
- (S)-2-acetyl-2-hydroxybutanoate [mitochondrion] + H+ [mitochondrion] + NADPH [mitochondrion] + 0.00039683 prot_C5DNI3 [cytoplasm] => (2R,3R)-2,3-dihydroxy-3-methylpentanoate [mitochondrion] + NADP(+) [mitochondrion]. ketol-acid reductoisomerase (2-aceto-2-hydroxybutanoate) (No1), encoded by C5DNI3_LACTC.
- (2R,3R)-2,3-dihydroxy-3-methylpentanoate => (S)-3-methyl-2-oxopentanoate + H2O in the mitochondrion. dihydroxy-acid dehydratase (2,3-dihydroxy-3-methylpentanoate) (EC 4.2.1.9), encoded by C5DCB1_LACTC.
- (S)-3-methyl-2-oxopentanoate [mitochondrion] + L-glutamate [mitochondrion] + 2.584e-07 prot_C5DFQ6 [cytoplasm] => 2-oxoglutarate [mitochondrion] + L-isoleucine [mitochondrion]. isoleucine transaminase (reversible) (No1), encoded by C5DFQ6_LACTC.
- 2-oxoglutarate [mitochondrion] + L-isoleucine [mitochondrion] + 2.584e-07 prot_C5DFQ6 [cytoplasm] => (S)-3-methyl-2-oxopentanoate [mitochondrion] + L-glutamate [mitochondrion]. isoleucine transaminase (No1), encoded by C5DFQ6_LACTC.
- 4-methyl-2-oxopentanoate [mitochondrion] + L-glutamate [mitochondrion] + 2.584e-07 prot_C5DFQ6 [cytoplasm] => 2-oxoglutarate [mitochondrion] + L-leucine [mitochondrion]. leucine transaminase (reversible) (No1), encoded by C5DFQ6_LACTC.
- 2-oxoglutarate [mitochondrion] + L-leucine [mitochondrion] + 3.0933e-07 prot_C5DFQ6 [cytoplasm] => 4-methyl-2-oxopentanoate [mitochondrion] + L-glutamate [mitochondrion]. leucine transaminase (No1), encoded by C5DFQ6_LACTC.
- 3-methyl-2-oxobutanoate [mitochondrion] + L-glutamate [mitochondrion] + 2.584e-07 prot_C5DFQ6 [cytoplasm] => 2-oxoglutarate [mitochondrion] + L-valine [mitochondrion]. valine transaminase, mitochondiral (reversible) (No1), encoded by C5DFQ6_LACTC.
- 2-oxoglutarate [mitochondrion] + L-valine [mitochondrion] + 2.2474e-07 prot_C5DFQ6 [cytoplasm] => 3-methyl-2-oxobutanoate [mitochondrion] + L-glutamate [mitochondrion]. valine transaminase, mitochondiral (No1), encoded by C5DFQ6_LACTC.
- 3-methyl-2-oxobutanoate [mitochondrion] + 5,10-methylenetetrahydrofolate [mitochondrion] + H2O [mitochondrion] + 0.004902 prot_C5DIL6 [cytoplasm] => 2-dehydropantoate [mitochondrion] + THF [mitochondrion]. 3-methyl-2-oxobutanoate hydroxymethyltransferase (No1), encoded by C5DIL6_LACTC.
- pmet_r_0016 [mitochondrion] + 1.7253e-05 prot_C5DGD9 [cytoplasm] => (S)-2-acetyl-2-hydroxybutanoate [mitochondrion] + carbon dioxide [mitochondrion]. 2-aceto-2-hydroxybutanoate synthase (No2), encoded by C5DGD9_LACTC.
- (2S)-2-isopropyl-3-oxosuccinate + H+ + 2.2474e-07 prot_C5DFQ6 => 4-methyl-2-oxopentanoate + carbon dioxide in the cytoplasm. 2-oxo-4-methyl-3-carboxypentanoate decarboxylation (No1), encoded by C5DFQ6_LACTC.
- 4-methyl-2-oxopentanoate + L-glutamate + 2.584e-07 prot_C5DFQ6 => 2-oxoglutarate + L-leucine in the cytoplasm. leucine transaminase (reversible) (No1), encoded by C5DFQ6_LACTC.
- 2-oxoglutarate + L-isoleucine + 2.584e-07 prot_C5DFQ6 => (S)-3-methyl-2-oxopentanoate + L-glutamate in the cytoplasm. isoleucine transaminase (No1), encoded by C5DFQ6_LACTC.
- (S)-3-methyl-2-oxopentanoate + L-glutamate + 2.584e-07 prot_C5DFQ6 => 2-oxoglutarate + L-isoleucine in the cytoplasm. isoleucine transaminase (reversible) (No1), encoded by C5DFQ6_LACTC.
- 2-oxoglutarate + L-leucine + 3.0933e-07 prot_C5DFQ6 => 4-methyl-2-oxopentanoate + L-glutamate in the cytoplasm. leucine transaminase (No1), encoded by C5DFQ6_LACTC.
- 3-methyl-2-oxobutanoate + L-glutamate + 2.584e-07 prot_C5DFQ6 => 2-oxoglutarate + L-valine in the cytoplasm. valine transaminase (reversible) (No1), encoded by C5DFQ6_LACTC.
- 2-oxoglutarate + L-valine + 2.2474e-07 prot_C5DFQ6 => 3-methyl-2-oxobutanoate + L-glutamate in the cytoplasm. valine transaminase (No1), encoded by C5DFQ6_LACTC.
- (2S)-2-isopropyl-3-oxosuccinate [mitochondrion] + H+ [mitochondrion] + 2.2474e-07 prot_C5DFQ6 [cytoplasm] => 4-methyl-2-oxopentanoate [mitochondrion] + carbon dioxide [mitochondrion]. 2-oxo-4-methyl-3-carboxypentanoate decarboxylation (No1), encoded by C5DFQ6_LACTC.
- H+ + 2 pyruvate => pmet_r_0097 in the mitochondrion. acetolactate synthase (arm), encoded by (C5E3D1_LACTC and C5DGD9_LACTC) or C5DGD9_LACTC.
- 3.4507e-05 prot_C5DGD9 [cytoplasm] + 3.4507e-05 prot_C5E3D1 [cytoplasm] + pmet_r_0097 [mitochondrion] => 2-acetyllactic acid [mitochondrion] + carbon dioxide [mitochondrion]. acetolactate synthase (No1), encoded by C5E3D1_LACTC and C5DGD9_LACTC.
- 2-acetyllactic acid [mitochondrion] + H+ [mitochondrion] + NADPH [mitochondrion] + 0.00039683 prot_C5DNI3 [cytoplasm] => (R)-2,3-dihydroxy-3-methylbutanoate [mitochondrion] + NADP(+) [mitochondrion]. acetohydroxy acid isomeroreductase (No1), encoded by C5DNI3_LACTC.
- (R)-2,3-dihydroxy-3-methylbutanoate => 3-methyl-2-oxobutanoate + H2O in the mitochondrion. dihydroxy-acid dehydratase (2,3-dihydroxy-3-methylbutanoate) (EC 4.2.1.9), encoded by C5DCB1_LACTC.
- 3.4507e-05 prot_C5DGD9 [cytoplasm] + pmet_r_0097 [mitochondrion] => 2-acetyllactic acid [mitochondrion] + carbon dioxide [mitochondrion]. acetolactate synthase (No2), encoded by C5DGD9_LACTC.

Genes: C5DKX7_LACTC, C5DCB1_LACTC, C5DL66_LACTC, C5DMR6_LACTC, C5DDB9_LACTC, C5DK06_LACTC, C5DJ60_LACTC, C5DJP0_LACTC, C5DBW7_LACTC, C5DH41_LACTC, C5E2M6_LACTC, C5DMQ7_LACTC, C5DDH5_LACTC, C5DJL1_LACTC, C5E3D1_LACTC, C5DGD9_LACTC, C5DFQ6_LACTC, C5DIL6_LACTC, C5DNI3_LACTC

Subsystem: Pantothenate and CoA biosynthesis